Methionine and cysteine metabolism in Erysipelothrix rhusiopathiae ATCC 19414
Subsystem of AGORA2 Erysipelothrix rhusiopathiae ATCC 19414, a genome-scale metabolic model of Erysipelothrix rhusiopathiae ATCC 19414, version 2.01. It holds 10 reactions and 8 genes.

1. S-adenosylhomocysteine nucleosidase reversible, EC 3.2.2.9
   S-Adenosyl-L-homocysteine + H2O ⇌ Adenine + S-Ribosyl-L-homocysteine  (cytosol)
   Genes: HMPREF0357_RS02340 and HMPREF0357_RS02340

2. ribosylhomocysteinase, EC 4.4.1.21
   H2O + S-Ribosyl-L-homocysteine → L-homocysteine + D-ribose  (cytosol)

3. cystathionine b-lyase, EC 4.4.1.8
   L-cystathionine + H2O → L-homocysteine + Ammonium + Pyruvate  (cytosol)
   Genes: HMPREF0357_RS05745

4. L-methionine-S-oxide reductase, reversible, EC 1.8.4.13, 1.8.4.14
   L-Methionine Sulfoxide + Reduced thioredoxin ⇌ H2O + L-methionine + Oxidized thioredoxin  (cytosol)
   Genes: HMPREF0357_RS08310

5. Methionine Adenosyltransferase, EC 2.5.1.6
   ATP + H2O + L-methionine → S-Adenosyl-L-methionine + phosphate + Diphosphate  (cytosol)
   Genes: HMPREF0357_RS00690

6. cysteine synthase (Thiosulfate), EC 2.5.1.47
   O-Acetyl-L-serine + Reduced thioredoxin + thiosulfate(2-) ⇌ Acetate + L-cysteine + H+ + Sulfite + Oxidized thioredoxin  (cytosol)
   Genes: HMPREF0357_RS00285

7. Cysteine Desulfhydrase, EC 4.4.1.1
   L-cysteine + H2O → Hydrogen sulfide + Ammonium + Pyruvate  (cytosol)
   Genes: HMPREF0357_RS05745

8. cysteine synthase, EC 2.5.1.47
   O-Acetyl-L-serine + Hydrogen sulfide → Acetate + L-cysteine + H+  (cytosol)
   Genes: HMPREF0357_RS00285

9. Serine acetyltransferase (EC 2.3.1.30)
   Acetyl-CoA + L-serine → O-Acetyl-L-serine + CoA  (cytosol)
   Genes: HMPREF0357_RS00055

10. L-Serine Ammonia-Lyase Ec:4.3.1.17
   L-serine → Ammonium + Pyruvate  (cytosol)
   Genes: HMPREF0357_RS05365 and HMPREF0357_RS05370